DNA replication in Otus sunia

Class: Genetic information processing. Proteins placed by automatic annotation (unreviewed entries).

Member: ribonucleoside-diphosphate reductase (EC 1.17.4.1). Genes: ENSOSUG00000010219.1 (A0A8C8B0U1)
  a 2'-deoxyribonucleoside 5'-diphosphate + [thioredoxin]-disulfide + H2O = a ribonucleoside 5'-diphosphate + [thioredoxin]-dithiol [RHEA:23252]
